Alanine, aspartate and glutamate metabolism - Coenobita brevimanus (land hermit crab)
KEGG pathway cbrm00250
Organism: Coenobita brevimanus (land hermit crab)
Projected from a reference pathway through KEGG orthologs, so not all of it need apply to this organism.
Only part of this genome's gene assignments is listed here.
Class: Metabolism > Amino acid metabolism

[Reactions]
- L-Glutamine => Ammonia + L-Glutamate. L-Glutamine + H2O <=> L-Glutamate + Ammonia (R00256, EC 6.3.5.5). Catalysed by carbamoyl-phosphate synthase / aspartate carbamoyltransferase / dihydroorotase: r (145407997).
- L-Glutamine => Carbamoyl phosphate. 2 ATP + L-Glutamine + HCO3- + H2O <=> 2 ADP + Orthophosphate + L-Glutamate + Carbamoyl phosphate (R00575, EC 6.3.5.5). Catalysed by carbamoyl-phosphate synthase / aspartate carbamoyltransferase / dihydroorotase: r.
- L-Aspartate => N6-(1,2-Dicarboxyethyl)-AMP. GTP + IMP + L-Aspartate <=> GDP + Orthophosphate + N6-(1,2-Dicarboxyethyl)-AMP (R01135, EC 6.3.4.4). Catalysed by adenylosuccinate synthase: Adss (145408243).
- L-Aspartate => N-Carbamoyl-L-aspartate. Carbamoyl phosphate + L-Aspartate <=> Orthophosphate + N-Carbamoyl-L-aspartate (R01397, EC 2.1.3.2). Catalysed by carbamoyl-phosphate synthase / aspartate carbamoyltransferase / dihydroorotase: r.
- L-Aspartate => N-(L-Arginino)succinate. ATP + L-Citrulline + L-Aspartate <=> AMP + Diphosphate + N-(L-Arginino)succinate (R01954, EC 6.3.4.5). Catalysed by argininosuccinate synthase: Ass (145397615).
